MapMan bin: Protein biosynthesis > ribosome biogenesis > large ribosomal subunit (LSU) > LSU proteome > component RPL5
Species: Oryza brachyantha
Database: MapMan bin assignment (PLAZA 5.0)
Identifier: 17.1.2.1.3
Parent bin: Protein biosynthesis > ribosome biogenesis > large ribosomal subunit (LSU) > LSU proteome

Genes assigned to this bin (2):
- LOC102707916 (60S ribosomal protein L5-2)
- LOC102718710 (60S ribosomal protein L5-1-like)
